Organism: Algoriphagus chordae. Proteins placed by automatic annotation (unreviewed entries).

Sub-pathway: UDP-alpha-D-glucuronate from UDP-alpha-D-glucose
Step 1 of 1: UDP-glucose 6-dehydrogenase (EC 1.1.1.22). Genes: LV85_02043 (A0A2W7QUF7)
  UDP-alpha-D-glucose + 2 NAD(+) + H2O = UDP-alpha-D-glucuronate + 2 NADH + 3 H(+) [RHEA:23596]

Pathway: UDP-alpha-D-glucuronate biosynthesis (nucleotide-sugar biosynthesis) in Algoriphagus chordae.
